UMP biosynthesis via de novo pathway in Aquiluna borgnonia

Class: Pyrimidine metabolism. Proteins placed by automatic annotation (unreviewed entries).

Sub-pathway: (S)-dihydroorotate from bicarbonate
Step 1 of 3: carbamoyl-phosphate synthase (glutamine-hydrolyzing) (EC 6.3.5.5); glutaminase (EC 3.5.1.2). Genes: carA (HRU87_03595, A0A7D4UAT3)
  hydrogencarbonate + L-glutamine + 2 ATP + H2O = carbamoyl phosphate + L-glutamate + 2 ADP + phosphate + 2 H(+) [RHEA:18633]
  L-glutamine + H2O = L-glutamate + NH4(+) [RHEA:15889]
Step 1 of 3: carbamoyl-phosphate synthase (glutamine-hydrolyzing) (EC 6.3.5.5); carbamoyl-phosphate synthase (ammonia) (EC 6.3.4.16). Genes: carB (HRU87_03600, A0A7D4ULN0)
  hydrogencarbonate + L-glutamine + 2 ATP + H2O = carbamoyl phosphate + L-glutamate + 2 ADP + phosphate + 2 H(+) [RHEA:18633]
  hydrogencarbonate + NH4(+) + 2 ATP = carbamoyl phosphate + 2 ADP + phosphate + 2 H(+) [RHEA:18029]
Step 2 of 3: aspartate carbamoyltransferase (EC 2.1.3.2). Genes: pyrB (HRU87_03580, A0A7D4UDC1)
  carbamoyl phosphate + L-aspartate = N-carbamoyl-L-aspartate + phosphate + H(+) [RHEA:20013]
Step 3 of 3: dihydroorotase (EC 3.5.2.3). Genes: pyrC (HRU87_03585, A0A7D4TU67)
  (S)-dihydroorotate + H2O = N-carbamoyl-L-aspartate + H(+) [RHEA:24296]

Sub-pathway: orotate from (S)-dihydroorotate (quinone route)
Step 1 of 1: dihydroorotate dehydrogenase (quinone) (EC 1.3.5.2). Genes: pyrD (HRU87_04115, A0A7D4TJ52)
  (S)-dihydroorotate + a quinone = orotate + a quinol [RHEA:30187]

Sub-pathway: UMP from orotate
Step 1 of 2: orotate phosphoribosyltransferase (EC 2.4.2.10). Genes: pyrE (HRU87_00215, A0A7D4UCX0)
  orotidine 5'-phosphate + diphosphate = orotate + 5-phospho-alpha-D-ribose 1-diphosphate [RHEA:10380]
Step 2 of 2: orotidine-5'-phosphate decarboxylase (EC 4.1.1.23). Genes: pyrF (HRU87_03605, A0A7D4UJY9)
  orotidine 5'-phosphate + H(+) = UMP + CO2 [RHEA:11596]
